AGORA2 Lactobacillus sanfranciscensis TMW 1 2137: Fatty acid synthesis
Organism: Lactobacillus sanfranciscensis TMW 1 2137
98 reactions and 4 genes.
Reactions are grouped by the subsystem they have in other AGORA2 strains.

reaction | equation | compartment | EC | gene rule | PMID
2-methylpropionyl-ACPmalonyl-[acyl-carrier-protein] C-acyltransferase (decarboxylating) | 2-methylpropionyl-ACP,isobutyryl-ACP + H+ + Malonyl-[acyl-carrier protein] → 4-methyl-3-oxo-pentanoyl-ACP + acyl carrier protein + CO2 | cytoplasm | 2.3.1.41 | BGL37_RS02545 and BGL37_RS02565 | -
4-methyl-3-oxo-pentanoyl-ACPNADP+ oxidoreductase | 4-methyl-3-oxo-pentanoyl-ACP + H+ + NADPH ⇌ 4-methyl-3-hydroxy-pentanoyl-ACP + NADP+ | cytoplasm | 1.1.1.100 | BGL37_RS02560 | -
3-methylbutanoyl-ACPmalonyl-[acyl-carrier-protein] C-acyltransferase (decarboxylating) | 3-methylbutanoyl-ACP,isovaleryl-ACP + H+ + Malonyl-[acyl-carrier protein] → 5-methyl-3-oxo-hexanoyl-ACP + acyl carrier protein + CO2 | cytoplasm | 2.3.1.41 | BGL37_RS02545 and BGL37_RS02565 | -
5-methyl-3-oxo-hexanoyl-ACPNADP+ oxidoreductase | 5-methyl-3-oxo-hexanoyl-ACP + H+ + NADPH ⇌ 5-methyl-3-hydroxy-hexanoyl-ACP + NADP+ | cytoplasm | 1.1.1.100 | BGL37_RS02560 | -
5-methyl-3-hydroxy-hexanoyl-ACP hydro-lyase | 5-methyl-3-hydroxy-hexanoyl-ACP → 5-methyl-trans-hex-2-enoyl-ACP + H2O | cytoplasm | 4.2.1.59 | - | -
5-methyl-trans-hex-2-enoyl-ACPNAD+ oxidoreductase (A-specific) | 5-methyl-trans-hex-2-enoyl-ACP + H+ + NADH → 5-methyl-hexanoyl-ACP + NAD+ | cytoplasm | 1.3.1.9 | BGL37_RS02595 | -
5-methyl-hexanoyl-ACPmalonyl-[acyl-carrier-protein] C-acyltransferase (decarboxylating) | 5-methyl-hexanoyl-ACP + H+ + Malonyl-[acyl-carrier protein] → 7-methyl-3-oxo-octanoyl-ACP + acyl carrier protein + CO2 | cytoplasm | 2.3.1.41 | BGL37_RS02545 and BGL37_RS02565 | -
7-methyl-3-oxo-octanoyl-ACPNADP+ oxidoreductase | 7-methyl-3-oxo-octanoyl-ACP + H+ + NADPH ⇌ 7-methyl-3-hydroxy-octanoyl-ACP + NADP+ | cytoplasm | 1.1.1.100 | BGL37_RS02560 | -
7-methyl-3-hydroxy-octanoyl-ACP hydro-lyase | 7-methyl-3-hydroxy-octanoyl-ACP → 7-methyl-trans-oct-2-enoyl-ACP + H2O | cytoplasm | 4.2.1.59 | - | -
7-methyl-trans-oct-2-enoyl-ACPNAD+ oxidoreductase (A-specific) | 7-methyl-trans-oct-2-enoyl-ACP + H+ + NADH → 7-methyl-octanoyl-ACP + NAD+ | cytoplasm | 1.3.1.9 | BGL37_RS02595 | -
7-methyl-octanoyl-ACPmalonyl-[acyl-carrier-protein] C-acyltransferase (decarboxylating) | 7-methyl-octanoyl-ACP + H+ + Malonyl-[acyl-carrier protein] → 9-methyl-3-oxo-decanoyl-ACP + acyl carrier protein + CO2 | cytoplasm | 2.3.1.41 | BGL37_RS02565 and BGL37_RS02545 | -
9-methyl-3-oxo-decanoyl-ACPNADP+ oxidoreductase | 9-methyl-3-oxo-decanoyl-ACP + H+ + NADPH ⇌ 9-methyl-3-hydroxy-decanoyl-ACP + NADP+ | cytoplasm | 1.1.1.100 | BGL37_RS02560 | -
9-methyl-3-hydroxy-decanoyl-ACP hydro-lyase | 9-methyl-3-hydroxy-decanoyl-ACP → 9-methyl-trans-dec-2-enoyl-ACP + H2O | cytoplasm | 4.2.1.59 | - | -
9-methyl-trans-dec-2-enoyl-ACPNAD+ oxidoreductase (A-specific) | 9-methyl-trans-dec-2-enoyl-ACP + H+ + NADH → 9-methyl-decanoyl-ACP + NAD+ | cytoplasm | 1.3.1.9 | BGL37_RS02595 | -
9-methyl-decanoyl-ACPmalonyl-[acyl-carrier-protein] C-acyltransferase (decarboxylating) | 9-methyl-decanoyl-ACP + H+ + Malonyl-[acyl-carrier protein] → 11-methyl-3-oxo-dodecanoyl-ACP + acyl carrier protein + CO2 | cytoplasm | 2.3.1.41 | BGL37_RS02565 and BGL37_RS02545 | -
11-methyl-3-oxo-dodecanoyl-ACPNADP+ oxidoreductase | 11-methyl-3-oxo-dodecanoyl-ACP + H+ + NADPH ⇌ 11-methyl-3-hydroxy-dodecanoyl-ACP + NADP+ | cytoplasm | 1.1.1.100 | BGL37_RS02560 | -
11-methyl-3-hydroxy-dodecanoyl-ACP hydro-lyase | 11-methyl-3-hydroxy-dodecanoyl-ACP → 11-methyl-trans-dodec-2-enoyl-ACP + H2O | cytoplasm | 4.2.1.59 | - | -
11-methyl-trans-dodec-2-enoyl-ACPNAD+ oxidoreductase (A-specific) | 11-methyl-trans-dodec-2-enoyl-ACP + H+ + NADH → 11-methyl-dodecanoyl-ACP + NAD+ | cytoplasm | 1.3.1.9 | BGL37_RS02595 | -
11-methyl-dodecanoyl-ACPmalonyl-[acyl-carrier-protein] C-acyltransferase (decarboxylating) | 11-methyl-dodecanoyl-ACP + H+ + Malonyl-[acyl-carrier protein] → 13-methyl-3-oxo-tetra-decanoyl-ACP + acyl carrier protein + CO2 | cytoplasm | 2.3.1.41 | BGL37_RS02545 and BGL37_RS02565 | -
13-methyl-3-oxo-tetra-decanoyl-ACPNADP+ oxidoreductase | 13-methyl-3-oxo-tetra-decanoyl-ACP + H+ + NADPH ⇌ 13-methyl-3-hydroxy-tetra-decanoyl-ACP + NADP+ | cytoplasm | 1.1.1.100 | BGL37_RS02560 | -
13-methyl-3-hydroxy-tetra-decanoyl-ACP hydro-lyase | 13-methyl-3-hydroxy-tetra-decanoyl-ACP → 13-methyl-trans-tetra-dec-2-enoyl-ACP + H2O | cytoplasm | 4.2.1.59 | - | -
13-methyl-trans-tetra-dec-2-enoyl-ACPNAD+ oxidoreductase (A-specific) | 13-methyl-trans-tetra-dec-2-enoyl-ACP + H+ + NADH → 13-methyl-tetra-decanoyl-ACP + NAD+ | cytoplasm | 1.3.1.9 | BGL37_RS02595 | -
13-methyl-tetra-decanoyl-ACPmalonyl-[acyl-carrier-protein] C-acyltransferase (decarboxylating) | 13-methyl-tetra-decanoyl-ACP + H+ + Malonyl-[acyl-carrier protein] → 15-methyl-3-oxo-hexa-decanoyl-ACP + acyl carrier protein + CO2 | cytoplasm | 2.3.1.41 | BGL37_RS02545 and BGL37_RS02565 | -
15-methyl-3-oxo-hexa-decanoyl-ACPNADP+ oxidoreductase | 15-methyl-3-oxo-hexa-decanoyl-ACP + H+ + NADPH ⇌ 15-methyl-3-hydroxy-hexa-decanoyl-ACP + NADP+ | cytoplasm | 1.1.1.100 | BGL37_RS02560 | -
15-methyl-3-hydroxy-hexa-decanoyl-ACP hydro-lyase | 15-methyl-3-hydroxy-hexa-decanoyl-ACP → 15-methyl-trans-hexa-dec-2-enoyl-ACP + H2O | cytoplasm | 4.2.1.59 | - | -
15-methyl-trans-hexa-dec-2-enoyl-ACPNAD+ oxidoreductase (A-specific) | 15-methyl-trans-hexa-dec-2-enoyl-ACP + H+ + NADH → 15-methyl-hexa-decanoyl-ACP + NAD+ | cytoplasm | 1.3.1.9 | BGL37_RS02595 | -
4-methyl-3-oxo-hexanoyl-ACPmalonyl-[acyl-carrier-protein] C-acyltransferase (decarboxylating) | 2-methylbutanoyl-ACP,2-methylbutyryl-ACP + H+ + Malonyl-[acyl-carrier protein] → 4-methyl-3-oxo-hexanoyl-ACP + acyl carrier protein + CO2 | cytoplasm | 2.3.1.41 | BGL37_RS02565 and BGL37_RS02545 | -
4-methyl-3-oxo-hexanoyl-ACPNADP+ oxidoreductase | 4-methyl-3-oxo-hexanoyl-ACP + H+ + NADPH ⇌ 4-methyl-3-hydroxy-hexanoyl-ACP + NADP+ | cytoplasm | 1.1.1.100 | BGL37_RS02560 | -
4-methyl-3-hydroxy-hexanoyl-ACP hydro-lyase | 4-methyl-3-hydroxy-hexanoyl-ACP → 4-methyl-trans-hex-2-enoyl-ACP + H2O | cytoplasm | 4.2.1.59 | - | -
4-methyl-trans-hex-2-enoyl-ACPNAD+ oxidoreductase (A-specific) | 4-methyl-trans-hex-2-enoyl-ACP + H+ + NADH → 4-methyl-hexanoyl-ACP + NAD+ | cytoplasm | 1.3.1.9 | BGL37_RS02595 | -
4-methyl-hexanoyl-ACPmalonyl-[acyl-carrier-protein] C-acyltransferase (decarboxylating) | 4-methyl-hexanoyl-ACP + H+ + Malonyl-[acyl-carrier protein] → 6-methyl-3-oxo-octanoyl-ACP + acyl carrier protein + CO2 | cytoplasm | 2.3.1.41 | BGL37_RS02565 and BGL37_RS02545 | -
6-methyl-3-oxo-octanoyl-ACPNADP+ oxidoreductase | 6-methyl-3-oxo-octanoyl-ACP + H+ + NADPH ⇌ 6-methyl-3-hydroxy-octanoyl-ACP + NADP+ | cytoplasm | 1.1.1.100 | BGL37_RS02560 | -
6-methyl-3-hydroxy-octanoyl-ACP hydro-lyase | 6-methyl-3-hydroxy-octanoyl-ACP → 6-methyl-trans-oct-2-enoyl-ACP + H2O | cytoplasm | 4.2.1.59 | - | -
6-methyl-trans-oct-2-enoyl-ACPNAD+ oxidoreductase (A-specific) | 6-methyl-trans-oct-2-enoyl-ACP + H+ + NADH → 6-methyl-octanoyl-ACP + NAD+ | cytoplasm | 1.3.1.9 | BGL37_RS02595 | -
6-methyl-octanoyl-ACPmalonyl-[acyl-carrier-protein] C-acyltransferase (decarboxylating) | 6-methyl-octanoyl-ACP + H+ + Malonyl-[acyl-carrier protein] → 8-methyl-3-oxo-decanoyl-ACP + acyl carrier protein + CO2 | cytoplasm | 2.3.1.41 | BGL37_RS02545 and BGL37_RS02565 | -
8-methyl-3-oxo-decanoyl-ACPNADP+ oxidoreductase | 8-methyl-3-oxo-decanoyl-ACP + H+ + NADPH ⇌ 8-methyl-3-hydroxy-decanoyl-ACP + NADP+ | cytoplasm | 1.1.1.100 | BGL37_RS02560 | -
8-methyl-3-hydroxy-decanoyl-ACP hydro-lyase | 8-methyl-3-hydroxy-decanoyl-ACP → 8-methyl-trans-dec-2-enoyl-ACP + H2O | cytoplasm | 4.2.1.59 | - | -
8-methyl-trans-dec-2-enoyl-ACPNAD+ oxidoreductase (A-specific) | 8-methyl-trans-dec-2-enoyl-ACP + H+ + NADH → 8-methyl-decanoyl-ACP + NAD+ | cytoplasm | 1.3.1.9 | BGL37_RS02595 | -
8-methyl-decanoyl-ACPmalonyl-[acyl-carrier-protein] C-acyltransferase (decarboxylating) | 8-methyl-decanoyl-ACP + H+ + Malonyl-[acyl-carrier protein] → 10-methyl-3-oxo-dodecanoyl-ACP + acyl carrier protein + CO2 | cytoplasm | 2.3.1.41 | BGL37_RS02545 and BGL37_RS02565 | -
10-methyl-3-oxo-dodecanoyl-ACPNADP+ oxidoreductase | 10-methyl-3-oxo-dodecanoyl-ACP + H+ + NADPH ⇌ 10-methyl-3-hydroxy-dodecanoyl-ACP + NADP+ | cytoplasm | 1.1.1.100 | BGL37_RS02560 | -
10-methyl-3-hydroxy-dodecanoyl-ACP hydro-lyase | 10-methyl-3-hydroxy-dodecanoyl-ACP → 10-methyl-trans-dodec-2-enoyl-ACP + H2O | cytoplasm | 4.2.1.59 | - | -
10-methyl-trans-dodec-2-enoyl-ACPNAD+ oxidoreductase (A-specific) | 10-methyl-trans-dodec-2-enoyl-ACP + H+ + NADH → 10-methyl-dodecanoyl-ACP + NAD+ | cytoplasm | 1.3.1.9 | BGL37_RS02595 | -
10-methyl-dodecanoyl-ACPmalonyl-[acyl-carrier-protein] C-acyltransferase (decarboxylating) | 10-methyl-dodecanoyl-ACP + H+ + Malonyl-[acyl-carrier protein] → 12-methyl-3-oxo-tetra-decanoyl-ACP + acyl carrier protein + CO2 | cytoplasm | 2.3.1.41 | BGL37_RS02545 and BGL37_RS02565 | -
12-methyl-3-oxo-tetra-decanoyl-ACPNADP+ oxidoreductase | 12-methyl-3-oxo-tetra-decanoyl-ACP + H+ + NADPH ⇌ 12-methyl-3-hydroxy-tetra-decanoyl-ACP + NADP+ | cytoplasm | 1.1.1.100 | BGL37_RS02560 | -
12-methyl-3-hydroxy-tetra-decanoyl-ACP hydro-lyase | 12-methyl-3-hydroxy-tetra-decanoyl-ACP → 12-methyl-trans-tetra-dec-2-enoyl-ACP + H2O | cytoplasm | 4.2.1.59 | - | -
12-methyl-trans-tetra-dec-2-enoyl-ACPNAD+ oxidoreductase (A-specific) | 12-methyl-trans-tetra-dec-2-enoyl-ACP + H+ + NADH → 12-methyl-tetra-decanoyl-ACP + NAD+ | cytoplasm | 1.3.1.9 | BGL37_RS02595 | -
12-methyl-tetra-decanoyl-ACPmalonyl-[acyl-carrier-protein] C-acyltransferase (decarboxylating) | 12-methyl-tetra-decanoyl-ACP + H+ + Malonyl-[acyl-carrier protein] → 14-methyl-3-oxo-hexa-decanoyl-ACP + acyl carrier protein + CO2 | cytoplasm | 2.3.1.41 | BGL37_RS02545 and BGL37_RS02565 | -
14-methyl-3-oxo-hexa-decanoyl-ACPNADP+ oxidoreductase | 14-methyl-3-oxo-hexa-decanoyl-ACP + H+ + NADPH ⇌ 14-methyl-3-hydroxy-hexa-decanoyl-ACP + NADP+ | cytoplasm | 1.1.1.100 | BGL37_RS02560 | -
14-methyl-3-hydroxy-hexa-decanoyl-ACP hydro-lyase | 14-methyl-3-hydroxy-hexa-decanoyl-ACP → 14-methyl-trans-hexa-dec-2-enoyl-ACP + H2O | cytoplasm | 4.2.1.59 | - | -
14-methyl-trans-hexa-dec-2-enoyl-ACPNAD+ oxidoreductase (A-specific) | 14-methyl-trans-hexa-dec-2-enoyl-ACP + H+ + NADH → 14-methyl-hexa-decanoyl-ACP + NAD+ | cytoplasm | 1.3.1.9 | BGL37_RS02595 | -
10-methyl-trans-undec-2-enoyl-ACPNAD+ oxidoreductase (A-specific) | 10-methyl-trans-undec-2-enoyl-ACP + H+ + NADH → 10-methyl-undecanoyl-ACP + NAD+ | cytoplasm | 1.3.1.9 | BGL37_RS02595 | -
10-methyl-undecanoyl-ACPmalonyl-[acyl-carrier-protein] C-acyltransferase (decarboxylating) | 10-methyl-undecanoyl-ACP + H+ + Malonyl-[acyl-carrier protein] → 12-methyl-3-oxo-tridecanoyl-ACP + acyl carrier protein + CO2 | cytoplasm | 2.3.1.41 | BGL37_RS02565 and BGL37_RS02545 | -
12-methyl-3-oxo-tridecanoyl-ACPNADP+ oxidoreductase | 12-methyl-3-oxo-tridecanoyl-ACP + H+ + NADPH ⇌ 12-methyl-3-hydroxy-tridecanoyl-ACP + NADP+ | cytoplasm | 1.1.1.100 | BGL37_RS02560 | -
12-methyl-trans-tridec-2-enoyl-ACPNAD+ oxidoreductase (A-specific) | 12-methyl-trans-tridec-2-enoyl-ACP + H+ + NADH → 12-methyl-tridecanoyl-ACP + NAD+ | cytoplasm | 1.3.1.9 | BGL37_RS02595 | -
12-methyl-tridecanoyl-ACPmalonyl-[acyl-carrier-protein] C-acyltransferase (decarboxylating) | 12-methyl-tridecanoyl-ACP + H+ + Malonyl-[acyl-carrier protein] → 14-methyl-3-oxo-pentadecanoyl-ACP + acyl carrier protein + CO2 | cytoplasm | 2.3.1.41 | BGL37_RS02545 and BGL37_RS02565 | -
14-methyl-3-oxo-pentadecanoyl-ACPNADP+ oxidoreductase | 14-methyl-3-oxo-pentadecanoyl-ACP + H+ + NADPH ⇌ 14-methyl-3-hydroxy-pentadecanoyl-ACP + NADP+ | cytoplasm | 1.1.1.100 | BGL37_RS02560 | -
14-methyl-trans-pentadec-2-enoyl-ACPNAD+ oxidoreductase (A-specific) | 14-methyl-trans-pentadec-2-enoyl-ACP + H+ + NADH → 14-methyl-pentadecanoyl-ACP + NAD+ | cytoplasm | 1.3.1.9 | BGL37_RS02595 | -
4-methyl-trans-pent-2-enoyl-ACPNAD+ oxidoreductase (A-specific) | 4-methyl-trans-pent-2-enoyl-ACP + H+ + NADH → 4-methyl-pentanoyl-ACP + NAD+ | cytoplasm | 1.3.1.9 | BGL37_RS02595 | -
4-methyl-pentanoyl-ACPmalonyl-[acyl-carrier-protein] C-acyltransferase (decarboxylating) | 4-methyl-pentanoyl-ACP + H+ + Malonyl-[acyl-carrier protein] → 6-methyl-3-oxo-heptanoyl-ACP + acyl carrier protein + CO2 | cytoplasm | 2.3.1.41 | BGL37_RS02545 and BGL37_RS02565 | -
6-methyl-3-oxo-heptanoyl-ACPNADP+ oxidoreductase | 6-methyl-3-oxo-heptanoyl-ACP + H+ + NADPH ⇌ 6-methyl-3-hydroxy-heptanoyl-ACP + NADP+ | cytoplasm | 1.1.1.100 | BGL37_RS02560 | -
6-methyl-trans-hept-2-enoyl-ACPNAD+ oxidoreductase (A-specific) | 6-methyl-trans-hept-2-enoyl-ACP + H+ + NADH → 6-methyl-heptanoyl-ACP + NAD+ | cytoplasm | 1.3.1.9 | BGL37_RS02595 | -
6-methyl-heptanoyl-ACPmalonyl-[acyl-carrier-protein] C-acyltransferase (decarboxylating) | 6-methyl-heptanoyl-ACP + H+ + Malonyl-[acyl-carrier protein] → 8-methyl-3-oxo-nonanoyl-ACP + acyl carrier protein + CO2 | cytoplasm | 2.3.1.41 | BGL37_RS02545 and BGL37_RS02565 | -
8-methyl-3-oxo-nonanoyl-ACPNADP+ oxidoreductase | 8-methyl-3-oxo-nonanoyl-ACP + H+ + NADPH ⇌ 8-methyl-3-hydroxy-nonanoyl-ACP + NADP+ | cytoplasm | 1.1.1.100 | BGL37_RS02560 | -
8-methyl-trans-non-2-enoyl-ACPNAD+ oxidoreductase (A-specific) | 8-methyl-trans-non-2-enoyl-ACP + H+ + NADH → 8-methyl-nonanoyl-ACP + NAD+ | cytoplasm | 1.3.1.9 | BGL37_RS02595 | -
8-methyl-nonanoyl-ACPmalonyl-[acyl-carrier-protein] C-acyltransferase (decarboxylating) | 8-methyl-nonanoyl-ACP + H+ + Malonyl-[acyl-carrier protein] → 10-methyl-3-oxo-undecanoyl-ACP + acyl carrier protein + CO2 | cytoplasm | 2.3.1.41 | BGL37_RS02565 and BGL37_RS02545 | -
10-methyl-3-oxo-undecanoyl-ACPNADP+ oxidoreductase | 10-methyl-3-oxo-undecanoyl-ACP + H+ + NADPH ⇌ 10-methyl-3-hydroxy-undecanoyl-ACP + NADP+ | cytoplasm | 1.1.1.100 | BGL37_RS02560 | -
beta-ketoacyl-ACP synthase | Acetyl-ACP + H+ + Malonyl-[acyl-carrier protein] → acyl carrier protein + Acetoacetyl-ACP + CO2 | cytoplasm | 2.3.1.41 | BGL37_RS02545 and BGL37_RS02565 | -
3-oxoacyl-[acyl-carrier-protein] reductase (n-C4:0) | Acetoacetyl-ACP + H+ + NADPH ⇌ (3R)-3-Hydroxyacyl-[acyl-carrier protein] + NADP+ | cytoplasm | 1.1.1.100 | BGL37_RS02560 | -
3-hydroxyacyl-[acyl-carrier-protein] dehydratase (n-C4:0) | (3R)-3-Hydroxyacyl-[acyl-carrier protein] → But-2-enoyl-[acyl-carrier protein] + H2O | cytoplasm | 4.2.1.59 | - | -
enoyl-[acyl-carrier-protein] reductase (NADH) (n-C4:0) | But-2-enoyl-[acyl-carrier protein] + H+ + NADH → Butyryl-ACP (n-C4:0ACP) + NAD+ | cytoplasm | 1.3.1.9 | BGL37_RS02595 | -
3-oxoacyl-[acyl-carrier-protein] synthase (n-C6:0) | Butyryl-ACP (n-C4:0ACP) + H+ + Malonyl-[acyl-carrier protein] → 3-Oxohexanoyl-[acyl-carrier protein] + acyl carrier protein + CO2 | cytoplasm | 2.3.1.41 | BGL37_RS02545 and BGL37_RS02565 | -
3-oxoacyl-[acyl-carrier-protein] reductase (n-C6:0) | 3-Oxohexanoyl-[acyl-carrier protein] + H+ + NADPH ⇌ (R)-3-Hydroxyhexanoyl-[acyl-carrier protein] + NADP+ | cytoplasm | 1.1.1.100 | BGL37_RS02560 | -
3-hydroxyacyl-[acyl-carrier-protein] dehydratase (n-C6:0) | (R)-3-Hydroxyhexanoyl-[acyl-carrier protein] → H2O + trans-Hex-2-enoyl-[acyl-carrier protein] | cytoplasm | 4.2.1.59 | - | -
enoyl-[acyl-carrier-protein] reductase (NADH) (n-C6:0) | H+ + NADH + trans-Hex-2-enoyl-[acyl-carrier protein] → Hexanoyl-ACP (n-C6:0ACP) + NAD+ | cytoplasm | 1.3.1.9 | BGL37_RS02595 | -
3-oxoacyl-[acyl-carrier-protein] synthase (n-C8:0) | H+ + Hexanoyl-ACP (n-C6:0ACP) + Malonyl-[acyl-carrier protein] → 3-Oxooctanoyl-[acyl-carrier protein] + acyl carrier protein + CO2 | cytoplasm | 2.3.1.41 | BGL37_RS02565 and BGL37_RS02545 | -
3-oxoacyl-[acyl-carrier-protein] reductase (n-C8:0) | 3-Oxooctanoyl-[acyl-carrier protein] + H+ + NADPH ⇌ (R)-3-Hydroxyoctanoyl-[acyl-carrier protein] + NADP+ | cytoplasm | 1.1.1.100 | BGL37_RS02560 | -
3-hydroxyacyl-[acyl-carrier-protein] dehydratase (n-C8:0) | (R)-3-Hydroxyoctanoyl-[acyl-carrier protein] → H2O + trans-Oct-2-enoyl-[acyl-carrier protein] | cytoplasm | 4.2.1.59 | - | -
enoyl-[acyl-carrier-protein] reductase (NADH) (n-C8:0) | H+ + NADH + trans-Oct-2-enoyl-[acyl-carrier protein] → NAD+ + Octanoyl-ACP (n-C8:0ACP) | cytoplasm | 1.3.1.9 | BGL37_RS02595 | -
3-oxoacyl-[acyl-carrier-protein] synthase (n-C10:0) | H+ + Malonyl-[acyl-carrier protein] + Octanoyl-ACP (n-C8:0ACP) → 3-Oxodecanoyl-[acyl-carrier protein] + acyl carrier protein + CO2 | cytoplasm | 2.3.1.41 | BGL37_RS02565 and BGL37_RS02545 | -
3-oxoacyl-[acyl-carrier-protein] reductase (n-C10:0) | 3-Oxodecanoyl-[acyl-carrier protein] + H+ + NADPH ⇌ (R)-3-Hydroxydecanoyl-[acyl-carrier protein] + NADP+ | cytoplasm | 1.1.1.100 | BGL37_RS02560 | -
3-hydroxyacyl-[acyl-carrier-protein] dehydratase (n-C10:0) | (R)-3-Hydroxydecanoyl-[acyl-carrier protein] → H2O + trans-Dec-2-enoyl-[acyl-carrier protein] | cytoplasm | 4.2.1.59 | - | -
enoyl-[acyl-carrier-protein] reductase (NADH) (n-C10:0) | H+ + NADH + trans-Dec-2-enoyl-[acyl-carrier protein] → Decanoyl-ACP (n-C10:0ACP) + NAD+ | cytoplasm | 1.3.1.9 | BGL37_RS02595 | -
3-oxoacyl-[acyl-carrier-protein] synthase (n-C12:0) | Decanoyl-ACP (n-C10:0ACP) + H+ + Malonyl-[acyl-carrier protein] → 3-Oxododecanoyl-[acyl-carrier protein] + acyl carrier protein + CO2 | cytoplasm | 2.3.1.41 | BGL37_RS02565 and BGL37_RS02545 | -
3-oxoacyl-[acyl-carrier-protein] reductase (n-C12:0) | 3-Oxododecanoyl-[acyl-carrier protein] + H+ + NADPH ⇌ (R)-3-Hydroxydodecanoyl-[acyl-carrier protein] + NADP+ | cytoplasm | 1.1.1.100 | BGL37_RS02560 | -
3-hydroxyacyl-[acyl-carrier-protein] dehydratase (n-C12:0) | (R)-3-Hydroxydodecanoyl-[acyl-carrier protein] → H2O + trans-Dodec-2-enoyl-[acyl-carrier protein] | cytoplasm | 4.2.1.59 | - | -
enoyl-[acyl-carrier-protein] reductase (NADH) (n-C12:0) | H+ + NADH + trans-Dodec-2-enoyl-[acyl-carrier protein] → Dodecanoyl-ACP (n-C12:0ACP) + NAD+ | cytoplasm | 1.3.1.9 | BGL37_RS02595 | -
3-oxoacyl-[acyl-carrier-protein] synthase (n-C14:0) | Dodecanoyl-ACP (n-C12:0ACP) + H+ + Malonyl-[acyl-carrier protein] → 3-Oxotetradecanoyl-[acyl-carrier protein] + acyl carrier protein + CO2 | cytoplasm | 2.3.1.41 | BGL37_RS02565 and BGL37_RS02545 | -
3-oxoacyl-[acyl-carrier-protein] reductase (n-C14:0) | 3-Oxotetradecanoyl-[acyl-carrier protein] + H+ + NADPH ⇌ (R)-3-Hydroxytetradecanoyl-[acyl-carrier protein] + NADP+ | cytoplasm | 1.1.1.100 | BGL37_RS02560 | -
3-hydroxyacyl-[acyl-carrier-protein] dehydratase (n-C14:0) | (R)-3-Hydroxytetradecanoyl-[acyl-carrier protein] → H2O + trans-Tetradec-2-enoyl-[acyl-carrier protein] | cytoplasm | 4.2.1.59 | - | -
enoyl-[acyl-carrier-protein] reductase (NADH) (n-C14:0) | H+ + NADH + trans-Tetradec-2-enoyl-[acyl-carrier protein] → Myristoyl-ACP (n-C14:0ACP) + NAD+ | cytoplasm | 1.3.1.9 | BGL37_RS02595 | -
3-oxoacyl-[acyl-carrier-protein] synthase (n-C16:0) | H+ + Malonyl-[acyl-carrier protein] + Myristoyl-ACP (n-C14:0ACP) → 3-Oxohexadecanoyl-[acyl-carrier protein] + acyl carrier protein + CO2 | cytoplasm | 2.3.1.41 | BGL37_RS02545 and BGL37_RS02565 | -
3-oxoacyl-[acyl-carrier-protein] reductase (n-C16:0) | 3-Oxohexadecanoyl-[acyl-carrier protein] + H+ + NADPH ⇌ R-3-hydroxypalmitoyl-[acyl-carrier protein] + NADP+ | cytoplasm | 1.1.1.100 | BGL37_RS02560 | -
3-hydroxyacyl-[acyl-carrier-protein] dehydratase (n-C16:0) | R-3-hydroxypalmitoyl-[acyl-carrier protein] → H2O + trans-Hexadec-2-enoyl-[acyl-carrier protein] | cytoplasm | 4.2.1.59 | - | -
enoyl-[acyl-carrier-protein] reductase (NADH) (n-C16:0) | H+ + NADH + trans-Hexadec-2-enoyl-[acyl-carrier protein] → NAD+ + Palmitoyl-ACP (n-C16:0ACP) | cytoplasm | 1.3.1.9 | BGL37_RS02595 | -
3-oxoacyl-[acyl-carrier-protein] synthase (n-C18:0) | H+ + Malonyl-[acyl-carrier protein] + Palmitoyl-ACP (n-C16:0ACP) → 3-Oxooctadecanoyl-[acyl-carrier protein] + acyl carrier protein + CO2 | cytoplasm | 2.3.1.41 | BGL37_RS02565 and BGL37_RS02545 | -
3-oxoacyl-[acyl-carrier-protein] reductase (n-C18:0) | 3-Oxooctadecanoyl-[acyl-carrier protein] + H+ + NADPH ⇌ (R)-3-Hydroxyoctadecanoyl-[acyl-carrier protein] + NADP+ | cytoplasm | 1.1.1.100 | BGL37_RS02560 | -
3-hydroxyacyl-[acyl-carrier-protein] dehydratase (n-C18:0) | (R)-3-Hydroxyoctadecanoyl-[acyl-carrier protein] → H2O + trans-octadec-2-enoyl-[acyl-carrier protein] | cytoplasm | 4.2.1.59 | - | -
enoyl-[acyl-carrier-protein] reductase (NADH) (n-C18:0) | H+ + NADH + trans-octadec-2-enoyl-[acyl-carrier protein] → NAD+ + Octadecanoyl-ACP (n-C18:0ACP) | cytoplasm | 1.3.1.9 | BGL37_RS02595 | -